Organism: Chlorobaculum tepidum TLS. Proteins placed by automatic annotation (unreviewed entries).

Sub-pathway: FMN from riboflavin (ATP route)
Step 1 of 1: riboflavin kinase (EC 2.7.1.26); FAD synthase (EC 2.7.7.2). Genes: ribF (CT0244, Q8KFS8)
  riboflavin + ATP = FMN + ADP + H(+) [RHEA:14357]
  FMN + ATP + H(+) = FAD + diphosphate [RHEA:17237]

Pathway: FMN biosynthesis (cofactor biosynthesis) in Chlorobaculum tepidum TLS.
